D-glycero-D-manno-heptose 7-phosphate biosynthesis in Desulfurobacterium thermolithotrophum DSM 11699

Class: Carbohydrate biosynthesis. Proteins placed by automatic annotation (unreviewed entries).

Sub-pathway: D-glycero-alpha-D-manno-heptose 7-phosphate and D-glycero-beta-D-manno-heptose 7-phosphate from sedoheptulose 7-phosphate
Step 1 of 1: D-sedoheptulose-7-phosphate isomerase (EC 5.3.1.28). Genes: gmhA (Dester_0936, F0S403)
  2 D-sedoheptulose 7-phosphate = D-glycero-alpha-D-manno-heptose 7-phosphate + D-glycero-beta-D-manno-heptose 7-phosphate [RHEA:27489]
